Non-alcoholic fatty liver disease - Budorcas taxicolor (takin)
KEGG pathway btax04932
Organism: Budorcas taxicolor (takin) (Eukaryotes > Animals > Mammals > Artiodactyla)
Projected from a reference pathway through KEGG orthologs, so not all of it need apply to this organism.
Class: Human Diseases > Endocrine and metabolic disease

Non-alcoholic fatty liver disease (NAFLD) represents a spectrum ranging from simple steatosis to more severe steatohepatitis with hepatic inflammation and fibrosis, known as nonalcoholic steatohepatitis (NASH). NASH may further lead to cirrhosis and hepatocellular carcinoma (HCC). This map shows a stage-dependent progression of NAFLD. In the first stage of NAFLD, excess lipid accumulation has been demonstrated. The main cause is the induction of insulin resistance, which leads to a defect in insulin suppression of free fatty acids (FAAs) disposal. In addition, two transcription factors, SREBP-1c and PPAR-alpha, activate key enzymes of lipogenesis and increase the synthesis of FAAs in liver. In the second stage, as a consequence of the progression to NASH, the production of reactive oxygen species (ROS) is enhanced due to oxidation stress through mitochondrial beta-oxidation of fatty acids and endoplamic reticulum (ER) stress, leading to lipid peroxidation. The lipid peroxidation can further cause the production of cytokines (Fas ligand, TNF-alpha, IL-8 and TGF), promoting cell death, inflammation and fibrosis. The activation of JNK, which is induced by ER stress, TNF-alpha and FAAs, is also associated with NAFLD progression. Increased JNK promotes cytokine production and initiation of HCC.

## Interactions and regulation (reference wiring, genes placed by orthology)
Key: -> activation, -| inhibition, => induced expression, =| repressed expression, --- binding, -+- dissociation, ..> indirect effect, -/- lost interaction, ... state change.
TNF -> TNFRSF1A
TNFRSF1A -> NFKB1/RELA (indirect effect)
NFKB1/RELA => IL6
IL6 -> IL6R
IL6R => SOCS3 (indirect effect)
SOCS3 -| IRS1/IRS2
IRS1/IRS2 -> PIK3CB group (PIK3CB, PIK3CD, PIK3CA, PIK3R3, PIK3R2, PIK3R1)
PIK3CB group -> AKT3/AKT2/AKT1 (indirect effect)
AKT3/AKT2/AKT1 -| GSK3A/GSK3B (phosphorylation)
INS -> INSR
INSR -> IRS1/IRS2
LEP -> LEPR
LEPR -> PRKAA2 group (PRKAA2, PRKAA1, PRKAB2, PRKAB1, PRKAG3, PRKAG2, PRKAG1) (indirect effect)
D-Glucose -> MLXIPL/MLXIP/MLX
MLXIPL/MLXIP/MLX => PKLR
NR1H3 --- RXRA
the complex of NR1H3 + RXRA => SREBF1
ADIPOQ -> ADIPOR2/ADIPOR1
ADIPOQ -> PPARA (indirect effect)
ADIPOR2/ADIPOR1 -> PRKAA2 group (indirect effect)
PPARA --- RXRA
Fatty acid -> PPARA; CDC42; RAC1; TNF; ERN1; EIF2AK3 (indirect effect)
Fatty acid -> FASLG
TNF -> MAPK8/MAPK10/MAPK9 (indirect effect)
MAPK8/MAPK10/MAPK9 -> ITCH (phosphorylation)
ITCH -> CASP8 (indirect effect)
CASP8 -> BID
BID -> 128046227 [CYC] group (128046227 [CYC], 128053843 [CYC], 128053924 [CYC], 128054019 [CYC], 128069489 [CYC]) (indirect effect)
128046227 [CYC] group -> CASP3; CASP7 (indirect effect)
RAC1 -> MAP3K11
MAP3K11 -> MAPK8/MAPK10/MAPK9 (indirect effect)
MAPK8/MAPK10/MAPK9 -> FOS/JUN
CDC42 -> MAP3K11
EIF2AK3 phosphorylates EIF2S1
EIF2S1 -> ATF4/128048350 [ATF4]
ATF4/128048350 [ATF4] -> DDIT3
DDIT3 -> BCL2L11
BCL2L11 -> BAX
ERN1 -> TRAF2; XBP1
XBP1 => CEBPA
TRAF2 -> MAP3K5; IKBKB
MAP3K5 -> MAPK8/MAPK10/MAPK9
IKBKB -> NFKB1/RELA
NFKB1/RELA => IL1A/IL1B; TNF
FASLG -> FAS
FAS -> CASP8 (indirect effect)

## Genes
NDUFAB1 (128043191): acyl carrier protein, mitochondrial [K03955]
NDUFB10 (128043200): NADH dehydrogenase [ubiquinone] 1 beta subcomplex subunit 10 [K03966]
128043457: cytochrome c oxidase subunit 6a [K02266]
RAC1 (128043471): ras-related C3 botulinum toxin substrate 1 [K04392]
PRKAG3 (128043818): 5'-AMP-activated protein kinase subunit gamma-3 isoform X1 [K07200]
GSK3B (128043889): glycogen synthase kinase-3 beta isoform X1 [K03083; EC 2.7.11.26]
PKLR (128044425): pyruvate kinase PKLR [K12406; EC 2.7.1.40]
JUN (128044447): transcription factor Jun [K04448]
PIK3R3 (128044474): phosphatidylinositol 3-kinase regulatory subunit gamma [K02649]
NDUFS2 (128044487): NADH dehydrogenase [ubiquinone] iron-sulfur protein 2, mitochondrial [K03935; EC 7.1.1.2]
PRKAA2 (128044580): 5'-AMP-activated protein kinase catalytic subunit alpha-2 [K07198; EC 2.7.11.31]
SDHC (128044593): succinate dehydrogenase cytochrome b560 subunit, mitochondrial isoform X1 [K00236]
NDUFA10 (128044635): NADH dehydrogenase [ubiquinone] 1 alpha subcomplex subunit 10, mitochondrial [K03954]
128045003: ubiquinol-cytochrome c reductase subunit 6 [K00416]
PRKAB2 (128045108): 5'-AMP-activated protein kinase subunit beta-2 [K07199]
NDUFV3 (128045118): NADH dehydrogenase [ubiquinone] flavoprotein 3, mitochondrial isoform X1 [K03944]
NDUFS5 (128045154): NADH dehydrogenase [ubiquinone] iron-sulfur protein 5 [K03938]
LEPR (128045230): leptin receptor [K05062]
128045475: ubiquinol-cytochrome c reductase subunit 6 [K00416]
IL6R (128045517): interleukin-6 receptor subunit alpha [K05055]
PIK3CB (128045803): phosphatidylinositol 4,5-bisphosphate 3-kinase catalytic subunit beta isoform [K00922; EC 2.7.1.153]
128046227: cytochrome c [K08738]
PRKAG2 (128046252): 5'-AMP-activated protein kinase subunit gamma-2 [K07200]
NDUFA5 (128046403): NADH dehydrogenase [ubiquinone] 1 alpha subcomplex subunit 5 [K03949]
LEP (128046617): leptin [K05424]
NDUFB5 (128046653): NADH dehydrogenase [ubiquinone] 1 beta subcomplex subunit 5, mitochondrial [K03961]
COXFA4 (128046696): cytochrome c oxidase subunit NDUFA4 [K03948]
128046897: ubiquinol-cytochrome c reductase subunit 6 [K00416]
IL6 (128046952): interleukin-6 [K05405]
NDUFB2 (128046972): NADH dehydrogenase [ubiquinone] 1 beta subcomplex subunit 2, mitochondrial [K03958]
128046973: NADH dehydrogenase (ubiquinone) 1 alpha subcomplex subunit 3 [K03947]
MAPK8 (128047244): mitogen-activated protein kinase 8 isoform X1 [K04440; EC 2.7.11.24]
DDIT3 (128047285): DNA damage-inducible transcript 3 protein [K04452]
ADIPOR2 (128047346): adiponectin receptor protein 2 [K07297]
MAPK11 (128047426): mitogen-activated protein kinase 11 [K04441; EC 2.7.11.24]
PPARA (128047601): peroxisome proliferator-activated receptor alpha [K07294]
TNFRSF1A (128047668): tumor necrosis factor receptor superfamily member 1A isoform X1 [K03158]
NDUFA9 (128047836): NADH dehydrogenase [ubiquinone] 1 alpha subcomplex subunit 9, mitochondrial [K03953]
ATF4 (128047885): cyclic AMP-dependent transcription factor ATF-4 [K04374]
BID (128047923): BH3-interacting domain death agonist [K04726]
128048350: cyclic AMP-dependent transcription factor ATF-4 [K04374]
NDUFA12 (128048376): NADH dehydrogenase [ubiquinone] 1 alpha subcomplex subunit 12 [K11352]
MAPK12 (128048391): mitogen-activated protein kinase 12 [K04441; EC 2.7.11.24]
NDUFA6 (128048517): NADH dehydrogenase [ubiquinone] 1 alpha subcomplex subunit 6 [K03950]
COXFA4L2 (128048621): NADH dehydrogenase [ubiquinone] 1 alpha subcomplex subunit 4-like 2 [K03948]
PPARG (128048702): peroxisome proliferator-activated receptor gamma isoform X1 [K08530]
PRKAG1 (128048815): 5'-AMP-activated protein kinase subunit gamma-1 isoform X1 [K07200]
NFKB1 (128049417): nuclear factor NF-kappa-B p105 subunit isoform X1 [K02580]
MAPK10 (128049619): mitogen-activated protein kinase 10 [K04440; EC 2.7.11.24]
CXCL8 (128049958): interleukin-8 [K10030]
INSR (128050313): insulin receptor isoform X1 [K04527; EC 2.7.10.1]
128050328: succinate dehydrogenase (ubiquinone) cytochrome b560 subunit [K00236]
PIK3R2 (128050540): phosphatidylinositol 3-kinase regulatory subunit beta [K02649]
NDUFA2 (128050721): NADH dehydrogenase [ubiquinone] 1 alpha subcomplex subunit 2 [K03946]
NDUFS7 (128050799): NADH dehydrogenase [ubiquinone] iron-sulfur protein 7, mitochondrial [K03940; EC 7.1.1.2]
NDUFB7 (128051202): NADH dehydrogenase [ubiquinone] 1 beta subcomplex subunit 7 [K03963]
NDUFA7 (128051330): NADH dehydrogenase [ubiquinone] 1 alpha subcomplex subunit 7 [K03951]
NDUFA13 (128051389): NADH dehydrogenase [ubiquinone] 1 alpha subcomplex subunit 13 [K11353]
128051423: ubiquinol-cytochrome c reductase subunit 8 [K00418]
NDUFA11 (128051437): NADH dehydrogenase [ubiquinone] 1 alpha subcomplex subunit 11 [K03956]
MAPK9 (128051495): mitogen-activated protein kinase 9 isoform X1 [K04440; EC 2.7.11.24]
NDUFB6 (128052403): NADH dehydrogenase [ubiquinone] 1 beta subcomplex subunit 6 [K03962]
MAP3K5 (128053214): mitogen-activated protein kinase kinase kinase 5 [K04426; EC 2.7.11.25]
128053423: cytochrome c oxidase subunit 7a [K02270]
NDUFB4 (128053787): NADH dehydrogenase [ubiquinone] 1 beta subcomplex subunit 4 [K03960]
128053843: cytochrome c [K08738]
128053924: cytochrome c [K08738]
FOS (128053951): protein c-Fos [K04379]
128054019: cytochrome c [K08738]
EIF2S1 (128054117): eukaryotic translation initiation factor 2 subunit 1 [K03237]
128054757: cytochrome b-c1 complex subunit Rieske, mitochondrial-like [K00411; EC 7.1.1.8]
MAPK14 (128055294): mitogen-activated protein kinase 14 [K04441; EC 2.7.11.24]
BCL2L11 (128055401): bcl-2-like protein 11 isoform X1 [K16341]
TRAF2 (128055475): TNF receptor-associated factor 2 [K03173; EC 2.3.2.27]
MAPK13 (128055801): mitogen-activated protein kinase 13 [K04441; EC 2.7.11.24]
128055900: succinate dehydrogenase (ubiquinone) membrane anchor subunit [K00237]
ADIPOQ (128056100): adiponectin [K07296]
128056132: cytochrome c oxidase subunit 5b [K02265]
NDUFA8 (128056168): NADH dehydrogenase [ubiquinone] 1 alpha subcomplex subunit 8 [K03952]
COX7A2L (128056188): cytochrome c oxidase subunit 7a [K02270]
EIF2AK3 (128056196): eukaryotic translation initiation factor 2-alpha kinase 3 [K08860; EC 2.7.11.1]
IL1B (128056569): interleukin-1 beta [K04519]
IL1A (128056679): interleukin-1 alpha [K04383]
TNF (128056772): tumor necrosis factor [K03156]
RXRA (128056978): retinoic acid receptor RXR-alpha isoform X1 [K08524]
IRS2 (128057660): LOW QUALITY PROTEIN: insulin receptor substrate 2 [K07187]
128058489: NADH dehydrogenase [ubiquinone] flavoprotein 2, mitochondrial-like [K03943; EC 7.1.1.2]
128058730: cytochrome c oxidase subunit 4 [K02263]
ITCH (128058832): E3 ubiquitin-protein ligase Itchy homolog isoform X1 [K05632; EC 2.3.2.26]
128059229: ubiquinol-cytochrome c reductase subunit 7 [K00417]
NDUFB9 (128059268): NADH dehydrogenase [ubiquinone] 1 beta subcomplex subunit 9 [K03965]
128059285: ubiquinol-cytochrome c reductase cytochrome c1 subunit [K00413]
SDHD (128060079): succinate dehydrogenase [ubiquinone] cytochrome b small subunit, mitochondrial [K00237]
NDUFS3 (128060120): NADH dehydrogenase [ubiquinone] iron-sulfur protein 3, mitochondrial [K03936; EC 7.1.1.2]
NR1H3 (128060316): oxysterols receptor LXR-alpha isoform X1 [K08536]
ADIPOR1 (128061187): adiponectin receptor protein 1 [K07297]
AKT3 (128061491): RAC-gamma serine/threonine-protein kinase [K04456; EC 2.7.11.1]
FASLG (128061812): tumor necrosis factor ligand superfamily member 6 [K04389]
PIK3CD (128061813): phosphatidylinositol 4,5-bisphosphate 3-kinase catalytic subunit delta isoform isoform X1 [K00922; EC 2.7.1.153]
MLXIPL (128061956): carbohydrate-responsive element-binding protein [K09113]
PRKAB1 (128062051): 5'-AMP-activated protein kinase subunit beta-1 [K07199]
128062194: succinate dehydrogenase (ubiquinone) membrane anchor subunit [K00237]
XBP1 (128062235): LOW QUALITY PROTEIN: X-box-binding protein 1 [K09027]
MLXIP (128062389): MLX-interacting protein [K09113]
128062396: cytochrome c oxidase subunit 6a [K02266]
NDUFC1 (128062454): NADH dehydrogenase [ubiquinone] 1 subunit C1, mitochondrial [K03967]
NDUFA3 (128063056): NADH dehydrogenase [ubiquinone] 1 alpha subcomplex subunit 3 [K03947]
128063106: cytochrome c oxidase subunit 4 [K02263]
128063107: cytochrome b-c1 complex subunit Rieske, mitochondrial [K00411; EC 7.1.1.8]
GSK3A (128063162): glycogen synthase kinase-3 alpha [K08822; EC 2.7.11.26]
TGFB1 (128063320): transforming growth factor beta-1 proprotein [K13375]
128063483: cytochrome c oxidase subunit 6b [K02267]
NDUFS1 (128063561): NADH-ubiquinone oxidoreductase 75 kDa subunit, mitochondrial [K03934; EC 7.1.1.2]
128063570: cytochrome c oxidase subunit 6b [K02267]
128063622: cytochrome c oxidase subunit 7a [K02270]
128063714: cytochrome b-c1 complex subunit 2, mitochondrial [K00415]
AKT2 (128063870): RAC-beta serine/threonine-protein kinase [K04456; EC 2.7.11.1]
CEBPA (128063910): CCAAT/enhancer-binding protein alpha [K09055]
BAX (128064207): apoptosis regulator BAX [K02159]
MLX (128064556): max-like protein X isoform X1 [K09113]
ERN1 (128064658): serine/threonine-protein kinase/endoribonuclease IRE1 [K08852; EC 2.7.11.1, 3.1.26.-]
SOCS3 (128064715): suppressor of cytokine signaling 3 [K04696]
CASP8 (128064775): caspase-8 [K04398; EC 3.4.22.61]
SREBF1 (128065352): sterol regulatory element-binding protein 1 [K07197]
PRKAA1 (128065926): 5'-AMP-activated protein kinase catalytic subunit alpha-1 isoform X1 [K07198; EC 2.7.11.31]
128065950: cytochrome b-c1 complex subunit 1, mitochondrial [K00414]
NDUFS4 (128066111): NADH dehydrogenase [ubiquinone] iron-sulfur protein 4, mitochondrial [K03937]
NDUFS6 (128066127): NADH dehydrogenase [ubiquinone] iron-sulfur protein 6, mitochondrial [K03939]
SDHA (128066232): succinate dehydrogenase [ubiquinone] flavoprotein subunit, mitochondrial [K00234; EC 1.3.5.1]
PIK3R1 (128066235): phosphatidylinositol 3-kinase regulatory subunit alpha [K02649]
CDC42 (128066401): cell division control protein 42 homolog isoform X1 [K04393]
128066743: cytochrome c oxidase subunit 5a [K02264]
NDUFB1 (128066874): NADH dehydrogenase [ubiquinone] 1 beta subcomplex subunit 1 [K03957]
AKT1 (128067048): RAC-alpha serine/threonine-protein kinase [K04456; EC 2.7.11.1]
NDUFV2 (128067418): NADH dehydrogenase [ubiquinone] flavoprotein 2, mitochondrial [K03943; EC 7.1.1.2]
CASP7 (128067718): caspase-7 isoform X1 [K04397; EC 3.4.22.60]
NDUFB8 (128067819): NADH dehydrogenase [ubiquinone] 1 beta subcomplex subunit 8, mitochondrial [K03964]
NDUFB3 (128067868): NADH dehydrogenase [ubiquinone] 1 beta subcomplex subunit 3 isoform X1 [K03959]
FAS (128067871): tumor necrosis factor receptor superfamily member 6 [K04390]
128067945: cytochrome P450 family 2 subfamily E1 [K07415; EC 1.14.14.-]
IKBKB (128068238): inhibitor of nuclear factor kappa-B kinase subunit beta isoform X1 [K07209; EC 2.7.11.10]
CASP3 (128068336): caspase-3 [K02187; EC 3.4.22.56]
RELA (128068546): transcription factor p65 [K04735]
NDUFV1 (128068660): NADH dehydrogenase [ubiquinone] flavoprotein 1, mitochondrial [K03942; EC 7.1.1.2]
PIK3CA (128068699): phosphatidylinositol 4,5-bisphosphate 3-kinase catalytic subunit alpha isoform [K00922; EC 2.7.1.153]
NDUFS8 (128068819): NADH dehydrogenase [ubiquinone] iron-sulfur protein 8, mitochondrial isoform X1 [K03941; EC 7.1.1.2]
NDUFC2 (128068963): NADH dehydrogenase [ubiquinone] 1 subunit C2 [K03968]
IRS1 (128069000): insulin receptor substrate 1 [K16172]
SDHB (128069029): succinate dehydrogenase [ubiquinone] iron-sulfur subunit, mitochondrial isoform X1 [K00235; EC 1.3.5.1]
MAP3K11 (128069202): mitogen-activated protein kinase kinase kinase 11 [K04419; EC 2.7.11.25]
INS (128069208): insulin [K04526]
128069489: cytochrome c [K08738]
128070083: cytochrome c oxidase subunit 7b [K02271]
NDUFB11 (128070595): NADH dehydrogenase [ubiquinone] 1 beta subcomplex subunit 11, mitochondrial [K11351]
128071326: cytochrome c oxidase subunit 7a [K02270]
COX1 (8250962): cytochrome c oxidase subunit I [K02256; EC 7.1.1.9]
COX2 (8250963): cytochrome c oxidase subunit II [K02261]
COX3 (8250966): cytochrome c oxidase subunit III [K02262]
CYTB (8250972): cytochrome b [K00412]

## Compounds on the reference map, across all species
D-Glucose; Fatty acid

## Diseases
Non-alcoholic fatty liver disease (H01333)

## Related pathways
Fatty acid biosynthesis; Oxidative phosphorylation; PPAR signaling pathway; Protein processing in endoplasmic reticulum; PI3K-Akt signaling pathway; Apoptosis; TNF signaling pathway; Adipocytokine signaling pathway; Type II diabetes mellitus
